A KEGG organism pathway
Organism: Yersinia intermedia (Prokaryotes > Bacteria > Enterobacteria > Yersinia)
Genes are placed on KEGG's reference pathway by orthology. The organism may not use every step.

[Reaction sequence 1]
1) Phosphoenolpyruvate + D-Erythrose 4-phosphate => 2-Dehydro-3-deoxy-D-arabino-heptonate 7-phosphate. Phosphoenolpyruvate + D-Erythrose 4-phosphate + H2O <=> 2-Dehydro-3-deoxy-D-arabino-heptonate 7-phosphate + Orthophosphate (R01826, EC 2.5.1.54). Catalysed by 3-deoxy-7-phosphoheptulonate synthase: CH53_801, CH53_4122, CH53_3167.
2) 2-Dehydro-3-deoxy-D-arabino-heptonate 7-phosphate => 3-Dehydroquinate. 2-Dehydro-3-deoxy-D-arabino-heptonate 7-phosphate <=> 3-Dehydroquinate + Orthophosphate (R03083, EC 4.2.3.4). Catalysed by 3-dehydroquinate synthase: aroB (CH53_1542).
3) 3-Dehydroquinate <=> 3-Dehydroshikimate. 3-Dehydroquinate <=> 3-Dehydroshikimate + H2O (R03084, EC 4.2.1.10). Catalysed by 3-dehydroquinate dehydratase II: aroQ (CH53_2195).
4) 3-Dehydroshikimate <=> Shikimate. Shikimate + NADP+ <=> 3-Dehydroshikimate + NADPH + H+ (R02413, EC 1.1.1.25). Catalysed by shikimate dehydrogenase: aroE (CH53_1449).
5) Shikimate => Shikimate 3-phosphate. ATP + Shikimate <=> ADP + Shikimate 3-phosphate (R02412, EC 2.7.1.71). Catalysed by shikimate kinase: aroK (CH53_1543), aroL (CH53_2815).
6) Shikimate 3-phosphate <=> 5-O-(1-Carboxyvinyl)-3-phosphoshikimate. Phosphoenolpyruvate + Shikimate 3-phosphate <=> Orthophosphate + 5-O-(1-Carboxyvinyl)-3-phosphoshikimate (R03460, EC 2.5.1.19). Catalysed by 3-phosphoshikimate 1-carboxyvinyltransferase: aroA (CH53_156).
7) 5-O-(1-Carboxyvinyl)-3-phosphoshikimate => Chorismate. 5-O-(1-Carboxyvinyl)-3-phosphoshikimate <=> Chorismate + Orthophosphate (R01714, EC 4.2.3.5). Catalysed by chorismate synthase: aroC (CH53_434).

[Reaction sequence 2]
1) Chorismate => Anthranilate. Chorismate + Ammonia <=> Anthranilate + Pyruvate + H2O (R00985, EC 4.1.3.27). Catalysed by anthranilate synthase component I: trpE (CH53_3899); anthranilate synthase component II: trpG (CH53_3898). Alternatively: Chorismate + L-Glutamine <=> Anthranilate + Pyruvate + L-Glutamate (R00986, EC 4.1.3.27). Catalysed by anthranilate synthase component I: trpE; anthranilate synthase component II: trpG.
2) Anthranilate <=> N-(5-Phospho-D-ribosyl)anthranilate. N-(5-Phospho-D-ribosyl)anthranilate + Diphosphate <=> Anthranilate + 5-Phospho-alpha-D-ribose 1-diphosphate (R01073, EC 2.4.2.18). Catalysed by anthranilate phosphoribosyltransferase: trpD (CH53_3897).
3) N-(5-Phospho-D-ribosyl)anthranilate <=> 1-(2-Carboxyphenylamino)-1-deoxy-D-ribulose 5-phosphate (R03509, EC 5.3.1.24). Catalysed by indole-3-glycerol phosphate synthase / phosphoribosylanthranilate isomerase: CH53_3896.
4) 1-(2-Carboxyphenylamino)-1-deoxy-D-ribulose 5-phosphate <=> Indoleglycerol phosphate. 1-(2-Carboxyphenylamino)-1-deoxy-D-ribulose 5-phosphate <=> Indoleglycerol phosphate + CO2 + H2O (R03508, EC 4.1.1.48). Catalysed by indole-3-glycerol phosphate synthase / phosphoribosylanthranilate isomerase: CH53_3896.
5) Indoleglycerol phosphate <=> L-Tryptophan. L-Serine + Indoleglycerol phosphate <=> L-Tryptophan + D-Glyceraldehyde 3-phosphate + H2O (R02722, EC 4.2.1.20). Catalysed by tryptophan synthase alpha chain: trpA (CH53_3894); tryptophan synthase beta chain: trpB (CH53_3895).

[Reaction sequence 3]
1) Chorismate <=> Prephenate (R01715, EC 5.4.99.5). Catalysed by chorismate mutase / prephenate dehydratase: CH53_799; chorismate mutase / prephenate dehydrogenase: tyrA (CH53_800).
2) Prephenate => Phenylpyruvate. Prephenate <=> Phenylpyruvate + H2O + CO2 (R01373, EC 4.2.1.51). Catalysed by chorismate mutase / prephenate dehydratase: CH53_799.
3) Phenylpyruvate <=> L-Phenylalanine. L-Phenylalanine + 2-Oxoglutarate <=> Phenylpyruvate + L-Glutamate (R00694, EC 2.6.1.1, 2.6.1.57, 2.6.1.9). Catalysed by aspartate aminotransferase: aspC (CH53_133); histidinol-phosphate aminotransferase: hisC (CH53_3331); aromatic-amino-acid transaminase: tyrB (CH53_2159).

[Reaction sequence 4]
1) Chorismate <=> Prephenate. Reaction R01715 (CH53_799, tyrA), as in step 1 of reaction sequence 3.
2) Prephenate <=> 3-(4-Hydroxyphenyl)pyruvate. Prephenate + NAD+ <=> 3-(4-Hydroxyphenyl)pyruvate + CO2 + NADH + H+ (R01728, EC 1.3.1.12). Catalysed by chorismate mutase / prephenate dehydrogenase: tyrA.
3) 3-(4-Hydroxyphenyl)pyruvate <=> L-Tyrosine. L-Tyrosine + 2-Oxoglutarate <=> 3-(4-Hydroxyphenyl)pyruvate + L-Glutamate (R00734, EC 2.6.1.1, 2.6.1.57, 2.6.1.9). Catalysed by aspartate aminotransferase: aspC; histidinol-phosphate aminotransferase: hisC; aromatic-amino-acid transaminase: tyrB.

[Further reactions]
Prephenate => L-Arogenate. Oxaloacetate + L-Arogenate <=> L-Aspartate + Prephenate (R01731, EC 2.6.1.57). Catalysed by aromatic-amino-acid transaminase: tyrB.
L-Arogenate => L-Phenylalanine. L-Arogenate <=> L-Phenylalanine + H2O + CO2 (R00691, EC 4.2.1.51). Catalysed by chorismate mutase / prephenate dehydratase: CH53_799.
Indoleglycerol phosphate <=> Indole. Indoleglycerol phosphate <=> Indole + D-Glyceraldehyde 3-phosphate (R02340, EC 4.2.1.20). Catalysed by tryptophan synthase alpha chain: trpA; tryptophan synthase beta chain: trpB.
Indole => L-Tryptophan. L-Serine + Indole <=> L-Tryptophan + H2O (R00674, EC 4.2.1.20). Catalysed by tryptophan synthase alpha chain: trpA; tryptophan synthase beta chain: trpB.

Name of this pathway: Phenylalanine, tyrosine and tryptophan biosynthesis - Yersinia intermedia
KEGG pathway yin00400
Class: Metabolism > Amino acid metabolism

[Modules complete in this genome]
Shikimate pathway, phosphoenolpyruvate + erythrose-4P => chorismate (M00022)
Tryptophan biosynthesis, chorismate => tryptophan (M00023)
Phenylalanine biosynthesis, chorismate => phenylpyruvate => phenylalanine (M00024)
Tyrosine biosynthesis, chorismate => HPP => tyrosine (M00025)
